Fatty acid beta-oxidation in Pustulibacterium marinum

Class: Lipid metabolism. Proteins placed by automatic annotation (unreviewed entries).

Member: 3-hydroxyacyl-CoA dehydrogenase (EC 1.1.1.35). Genes: SAMN05216480_11194 (A0A1I7HWK8)
  a (3S)-3-hydroxyacyl-CoA + NAD(+) = a 3-oxoacyl-CoA + NADH + H(+) [RHEA:22432]
